2763644.3 (emmamglass/ProbioticsAndWomensHealth), a genome-scale metabolic model of Zhenpiania hominis: subsystems with one or two reactions
The model file names no subsystems; reactions are grouped by the subsystem or pathway that their identifiers have in BiGG, VMH, KEGG or MetaCyc, so a group may be only a fragment of its pathway.
Identifiers like cls:CXIVA_01250 are KEGG genes, often of other species, which seem to stand in for this genome's matching genes.

Pentose and glucuronate interconversions
- CTP + Ribitol 5-phosphate <=> CDP-ribitol + PPi in the cytosol. CTP:D-ribitol-5-phosphate cytidylyltransferase (EC 2.7.7.40), encoded by cls:CXIVA_01250.

vancomycin resistance I
- ATP + D-Alanine + D-Lactate <=> (2R)-2-(D-Alanyloxy)propanoic acid + ADP + Phosphate in the cytosol. D-Alanine:(R)-Lactate Ligase (Adp-Forming) (EC 6.1.2.1), encoded by amic:Ami3637_13565.

molybdenum cofactor biosynthesis
- Molybdopterin + ATP <=> 5'-O-{[({[(5aR,8R,9aR)-2-amino-4-oxo-6-sulfanyl-7-sulfido-3,5,5a,8,9a,10-hexahydro-4H-pyrano[3,2-g]pteridin-8-yl]methoxy}phosphinato)oxy]phosphinato}adenosine + PPi in the cytosol. ATP:molybdopterin adenylyltransferase (EC 2.7.7.75), encoded by ded:DHBDCA_p1632 or toc:Toce_0276.
- Molybdate + 5'-O-{[({[(5aR,8R,9aR)-2-amino-4-oxo-6-sulfanyl-7-sulfido-3,5,5a,8,9a,10-hexahydro-4H-pyrano[3,2-g]pteridin-8-yl]methoxy}phosphinato)oxy]phosphinato}adenosine + H+ <=> Mo-molybdopterin + H2O + AMP in the cytosol. Adenylyl-Molybdopterin:Molybdate Molybdate Transferase (Amp-Forming) (EC 2.10.1.1), encoded by csci:HDCHBGLK_01927 or lxl:KDY119_02433 or ova:OBV_18590 or sfu:Sfum_0615 or aai:AARI_04680 or iva:Isova_2221.

pyruvate fermentation to acetate and lactate I
- NAD + CoA + Pyruvate <=> NADH + CO2 + Acetyl-CoA in the cytosol. Pyruvate Dehydrogenase (EC 1.2.1.-, 1.2.1.M10, 1.2.4.1), encoded by acti:UA75_12010 or fpla:A4U99_13655 or fpla:A4U99_06850 or lwd:JCM16777_0427.

acetyl-CoA fermentation to butanoate II
- 3-Hydroxybutanoyl-CoA + NADP <=> Acetoacetyl-CoA + NADPH + H+ in the cytosol. (S)-3-Hydroxybutanoyl-CoA:NADP+ oxidoreductase (EC 1.1.1.157, 1.1.1.36), encoded by dku:Desku_0333 or amic:Ami3637_06185 or cae:SMB_G2041 or amij:EQM06_05185 or sted:SPTER_32380.

Cyanoamino acid metabolism
- Formamide + H2O => NH3 + Formate in the cytosol. Formamidase (EC 3.5.1.49), encoded by are:AL755_04110.

citrate lyase activation
- Dephospho-CoA + ATP <=> 2'-(5''-triphosphoribosyl)-3'-dephospho-CoA + Adenine in the cytosol. Atp:3'-Dephospho-Coa 5-Triphosphoribosyltransferase (EC 2.4.2.52, 2.7.8.25), encoded by auh:AWM75_07060.

Ascorbate and aldarate metabolism
- L-Galactose + NAD <=> L-Galactono-1,4-lactone + NADH + H+ in the cytosol. L-Galactose:Nad+ 1-Oxidoreductase (EC 1.1.1.122, 1.1.1.316), encoded by bsau:DWV08_14490 or ccz:CCALI_02601 or palb:EJC50_05875 or pbk:Back11_08380.

enterobacterial common antigen biosynthesis
- UDP-N-acetylglucosamine + Undecaprenylphosphate <=> Undecaprenyl diphospho N-acetyl-glucosamine + UMP in the cytosol. Udp-N-Acetyl-D-Glucosamine:Undecaprenyl-Phosphate N-Acetyl-D-Glucosamine Phosphotransferase (EC 2.7.8.33), encoded by abut:Ami103574_15435.

cyanate degradation
- H+ + H2CO3 <=> H2O + CO2 in the cytosol. Carbonic acid hydro-lyase (EC 4.2.1.1), encoded by amij:EQM06_02920.

fatty acid beta-oxidation II (peroxisome)
- Hexanoyl-CoA + O2 => (2E)-Hexenoyl-CoA + H2O2 in the cytosol. Acyl-Coa Oxidase (EC 1.3.3.6), encoded by ctc:CTC_01387 or amij:EQM06_07260 or cld:CLSPO_c33020.

Biosynthesis of ansamycins
- Aminofructose 6-phosphate + ribose-5-phosphate <=> Iminoerythrose 4-phosphate + Sedoheptulose7-phosphate in the cytosol. 1-deoxy-1-imino-D-erythrose 4-phosphate synthase (EC 2.2.1.1), encoded by apv:Apar_0129 or abut:Ami103574_07310 or abut:Ami103574_07305.

Carbon fixation in photosynthetic organisms
- D-fructose-6-phosphate + Glyceraldehyde3-phosphate <=> D-Erythrose4-phosphate + D-Xylulose5-phosphate in the cytosol. Transketolase, Putative (EC 2.2.1.1), encoded by apv:Apar_0129 or abut:Ami103574_07310 or abut:Ami103574_07305.
- Glycerone-phosphate + D-Erythrose4-phosphate <=> Sedoheptulose 1,7-bisphosphate in the cytosol. Sedoheptulose 1,7-Bisphosphate D-Glyceraldehyde-3-Phosphate-Lyase (EC 4.1.2.-, 4.1.2.13), encoded by amic:Ami3637_10985.

Naphthalene degradation
- (2-Naphthyl)methanol + NAD <=> 2-Naphthaldehyde + NADH + H+ in the cytosol. Alcohol:Nad+ Oxidoreductase (EC 1.1.1.1), encoded by mmw:Mmwyl1_2290 or amo:Anamo_1314 or mas:Mahau_2786 or bfr:BF1290 or dsa:Desal_0467.
- 1-Naphthalenemethanol + NAD <=> 1-Naphthaldehyde + NADH + H+ in the cytosol. 1-Hydroxymethylnaphthalene:Nad+ Oxidoreductase (EC 1.1.1.1), encoded by mmw:Mmwyl1_2290 or amo:Anamo_1314 or mas:Mahau_2786 or bfr:BF1290 or dsa:Desal_0467.

Retinol metabolism
- Retinol + NAD <=> Retinal + NADH + H+ in the cytosol. Retinol Dehydrogenase (EC 1.1.1.1, 1.1.1.105), encoded by mmw:Mmwyl1_2290 or mas:Mahau_2786 or bfr:BF1290.

Styrene degradation
- Acetate + Lactoyl-CoA <=> Acetyl-CoA + L-Lactate in the cytosol. rxn03798 (EC 2.8.3.1), encoded by fpla:A4U99_15640.
- Acrylamide + H2O => Acrylate + NH3 in the cytosol. Acrylamidase (EC 3.5.1.4), encoded by lagg:B0E33_10030.

S-methyl-5'-thioadenosine degradation III
- H2O + H+ + 5-Methylthioadenosine <=> 5'-Deoxy-5'-methylthioinosine + NH3 in the cytosol. S-Methyl-5'-Thioadenosine Amidohydrolase (EC 3.5.4.31), encoded by mad:HP15_1228 or ppr:PBPRB0802 or pjd:Pjdr2_3326 or acta:C1701_24375 or abut:Ami103574_09915.

Inositol phosphate metabolism
- (+)-chiro-inositol + NAD <=> (2R,3R,4S,5S,6R)-2,3,4,5,6-pentahydroxycyclohexanone + NADH + H+ in the cytosol. D-Chiro-Inositol:Nad+ Oxidoreductase (EC 1.1.1.18, 1.1.1.369), encoded by psyh:D0S48_10475.

superpathway of seleno-compound metabolism
- O-Acetyl-L-serine + Selenide <=> Selenocysteine + Acetate in the cytosol. O3-Acetyl-L-serine acetate-lyase (adding hydrogen sulfide) (EC 2.5.1.47), encoded by ral:Rumal_1884 or rix:RO1_42310 or clb:Clo1100_3840.

Aminoacyl-tRNA biosynthesis
- Glu-tRNA(Gln) + H2O + ATP + L-Glutamine <=> Gln-tRNA(Gln) + ADP + Phosphate + L-Glutamate + H+ in the cytosol. Glu-Trna(Gln):L-Glutamine Amido-Ligase(Adp-Forming) (EC 6.3.5.7), encoded by ert:EUR_22340.
- Asn-tRNA(Asn) + ADP + Phosphate + L-Glutamate + 2 H+ <=> Asp-tRNA(Asn) + H2O + ATP + L-Glutamine in the cytosol. Asp-tRNA(Asn):L-glutamine amido-ligase (ADP-forming) (EC 6.3.5.6), encoded by ert:EUR_22340.

Biosynthesis of unsaturated fatty acids
- 3-Oxostearoyl-CoA + NADPH + H+ <=> 3-Hydroxystearoyl-CoA + NADP in the cytosol. rxn07573 (EC 1.1.1.-), encoded by amic:Ami3637_09280 or bpro:PMF13cell1_03899 or dalk:DSCA_04410.

Glycosphingolipid biosynthesis - ganglio series
- GM2 + H2O <=> N-Acetyl-beta-D-galactosamine + GM3 in the cytosol. N-Acetyl-D-galactosaminyl-(N-acetylneuraminyl)-D-galactosyl-D- glucosylceramide N-acetylhexosaminohydrolase (EC 3.2.1.52), encoded by nei:BG910_08425.

4-hydroxyphenylacetate degradation
- 4-Hydroxy-2-ketopimelate <=> Pyruvate + 4-Oxobutanoate in the cytosol. 4-Hydroxy-2-Oxo-Heptandioate Succinate Semialdehyde-Lyase (Pyruvate-Forming) (EC 4.1.2.-, 4.1.2.52), encoded by bph:Bphy_6846.

superpathway of cytosolic glycolysis (plants), pyruvate dehydrogenase and TCA cycle
- NAD + CoA + 2-Oxoglutarate <=> NADH + CO2 + Succinyl-CoA in the cytosol. 2-Oxoglutarate dehydrogenase complex (EC 1.2.1.M9, 1.2.4.2, 1.8.1.4), encoded by rhr:CKA34_24885 or fpla:A4U99_06850.

Limonene and pinene degradation
- (4S,7R)-4-Isopropenyl-7-methyl-2-oxo-oxepanone + H2O => (3S)-6-Hydroxy-3-isopropenyl-heptanoate + H+ in the cytosol. 4-isopropenyl-7-methyloxepan-2-one lactonohydrolase (EC 3.1.1.83), encoded by tphg:FUT81_14125 or lmoi:VV02_16325 or mgk:FSB76_22210 or lmoi:VV02_08280.
- Perillyl alcohol + NAD <=> Perillaldehyde + NADH + H+ in the cytosol. Perillyl-alcohol:NAD+ oxidoreductase (EC 1.1.1.144), encoded by ag:AAC25032.

Caprolactam degradation
- 2-Oxepanone + H2O => 6-Hydroxyhexanoate + H+ in the cytosol. epsilon-Caprolactone lactonohydrolase (EC 3.1.1.-, 3.1.1.17), encoded by tphg:FUT81_14125 or lmoi:VV02_16325 or mgk:FSB76_22210 or lmoi:VV02_08280.

N-Glycan biosynthesis
- Dolichyl phosphate + H+ + GDP-mannose <=> Dolichyl phosphate D-mannose + GDP in the cytosol. GDPmannose:dolichyl-phosphate O-beta-D-mannosyltransferase (EC 2.4.1.83), encoded by rsu:NHU_04532 or mjh:JH146_0051.

dTDP-3-acetamido-alpha-D-fucose biosynthesis
- dTDP-3-amino-3,6-dideoxy-alpha-D-galactopyranose + Acetyl-CoA => dTDP-3-N-acetyl-alpha-D-fucosamine + CoA + H+ in the cytosol. acetyl-CoA:dTDP-3-amino-3,6-dideoxy-alpha-D-galactopyranose 3-N-acetyltransferase (EC 2.3.1.197), encoded by ag:AAS55721.

Polyketide sugar unit biosynthesis
- dTDP-3-oxo-4,6-dideoxy-D-glucose + L-Glutamate <=> dTDP-3-amino-3,4,6-trideoxy-D-glucose + 2-Oxoglutarate in the cytosol. Dtdp-3-Amino-3,4,6-Trideoxy-D-Glucose:2-Oxoglutarate Aminotransferase (EC 2.6.1.-), encoded by acti:UA75_17820.

Phenylpropanoid biosynthesis
- 5-Hydroxyferuloyl-CoA + S-Adenosyl-L-methionine <=> Sinapoyl-CoA + S-Adenosyl-homocysteine + H+ in the cytosol. S-Adenosyl-L-Methionine:Caffeoyl-Coa 3-O-Methyltransferase (EC 2.1.1.104), encoded by bce:BC4378.

Glutathione metabolism
- R-S-Cysteinylglycine + H2O <=> R-S-Alanine + Glycine in the cytosol. Cytosol Aminopeptidase (EC 3.4.11.1, 3.4.11.2, 3.4.11.23), encoded by amic:Ami3637_16855.
- Cys-Gly + H2O <=> Glycine + L-Cysteine in the cytosol. L-cysteinylglycine dipeptidase (EC 3.4.11.1, 3.4.11.2, 3.4.11.23), encoded by amic:Ami3637_16855.

glycerol degradation V
- Phosphoenolpyruvate + Glycerone => Pyruvate + Glycerone-phosphate in the cytosol. Phosphoenolpyruvate:glycerone phosphotransferase (EC 2.7.1.121), encoded by mts:MTES_0397.

Butirosin and neomycin biosynthesis
- NADPH + FMN + H+ <=> NADP + FMNH2 in the cytosol. FMN reductase (EC 1.5.1.-, 1.5.1.29, 1.5.1.38), encoded by tne:Tneu_1439 or bcel:BcellWH2_01611 or pyw:PYWP30_01528.
- NAD + FMNH2 <=> NADH + FMN + H+ in the cytosol. FMNH2:NAD+ oxidoreductase (EC 1.5.1.-, 1.5.1.29, 1.5.1.39), encoded by bcel:BcellWH2_01611.

unsaturated, even numbered fatty acid beta-oxidation
- 3-Hydroxybutanoyl-CoA <=> H2O + Crotonyl-CoA in the cytosol. Atech2 (EC 4.2.1.119, 4.2.1.17, 4.2.1.55), encoded by dex:HWD60_13890.

Lipoic acid metabolism
- ATP + (R)-Lipoic acid => PPi + Lipoyl-AMP in the cytosol. ATP:lipoate adenylyltransferase (EC 2.7.7.63), encoded by ntr:B0W44_06895.
- Lipoyl-AMP + Apoprotein <=> Protein N6-(lipoyl)lysine + AMP + 2 H+ in the cytosol. rxn07585 (EC 2.7.7.63), encoded by ntr:B0W44_06895.

Sphingolipid metabolism
- Sulfatide + H2O <=> Cerebroside + Sulfate + H+ in the cytosol. Sulfatide sulfohydrolase (EC 3.1.6.1, 3.1.6.8), encoded by vir:X953_15095.
- Ceramide + H2O <=> Sphingoid + Fatty acid in the cytosol. N-Acylsphingosine amidohydrolase (EC 3.5.1.23), encoded by nfr:ERS450000_03561.

Tropane, piperidine and pyridine alkaloid biosynthesis
- delta1-Piperideine-6-L-carboxylate + H2O + H+ <=> 2-Aminoadipate 6-semialdehyde in the cytosol. (S)-2-Amino-6-Oxohexanoate Hydro-Lyase (Spontaneous) (EC 1.4.1.18), encoded by anx:ACH33_08980.
- H2O + NAD + L-Lysine <=> Allysine + NADH + NH3 + H+ in the cytosol. L-Lysine:NAD+ 6-oxidoreductase (deaminating) (EC 1.4.1.18), encoded by anx:ACH33_08980.

C5-Branched dibasic acid metabolism
- S-Citramalate + Succinyl-CoA <=> L-Citramalyl-CoA + Succinate in the cytosol. Succinyl-CoA:citramalate CoA-transferase (EC 2.8.3.7), encoded by rrs:RoseRS_4176.

Carbon fixation pathways in prokaryotes
- Succinyl-CoA + L-Malate <=> Malyl-CoA + Succinate in the cytosol. Succinyl-Coa:Malate Coa-Transferase (EC 2.8.3.-, 2.8.3.22), encoded by rrs:RoseRS_4176.

fructoselysine and psicoselysine degradation
- fructoselysine + ATP <=> Fructoselysine 6-phosphate + ADP + H+ in the cytosol. rxn11510 (EC 2.7.1.-, 2.7.1.218), encoded by cdy:F3K33_05065.

Biosynthesis of 12-, 14- and 16-membered macrolides
- dTDP-L-mycarose + Demethyllactenocin <=> Demethylmacrocin + dTDP in the cytosol. Dtdp-L-Mycarose:Demethyllactenocin 4'-O-Alpha-Mycarosyltransferase (EC 2.4.1.-), encoded by ag:AAD41824.

Ether lipid metabolism
- Plasmenylethanolamine + H2O <=> 2-Acyl-1-(1-alkenyl)-sn-glycero-3-phosphate + H+ + Aminoethanol in the cytosol. R07385 (EC 3.1.4.4), encoded by dwd:DSCW_55880.

nitrite-dependent anaerobic methane oxidation
- 2 NO <=> O2 + N2 in the cytosol. R09996, no gene assigned.

poly(ribitol phosphate) wall teichoic acid biosynthesis I (B. subtilis)
- Undecaprenyl diphospho N-acetyl-glucosamine + UDP-N-acetyl-D-mannosamine <=> N-Acetyl-beta-D-mannosaminyl-1,4-N-acetyl-D- glucosaminyldiphosphoundecaprenol + UDP in the cytosol. Udp-N-Acetyl-D-Mannosamine:N-Acetyl-Beta-D-Glucosaminyldiphosphoundecaprenol Beta-1,4-N-Acetylmannosaminyltransferase (EC 2.4.1.187), no gene assigned.

pyoverdine I biosynthesis
- 2 N5-formyl-N5-hydroxy-L-ornithine + L-Glutamate + L-Lysine + L-Arginine + 2 L-Serine + L-Tyrosine + 2 L-Threonine + L-2,4-Diaminobutyrate <=> ferribactin + 12 H2O in the cytosol. RXN-11126, no gene assigned.
- 11 ATP + L-Glutamate + L-Lysine + L-Arginine + 2 L-Serine + L-Tyrosine + 2 L-Threonine + L-2,4-Diaminobutyrate + 2 N5-formyl-N5-hydroxy-L-ornithine <=> H2O + 11 PPi + 11 AMP + 22 H+ + ferribactin in the cytosol. rxn42091_c, no gene assigned.

rubber biosynthesis
- Isopentenyldiphosphate + Farnesyldiphosphate => trans,trans,cis-Geranylgeranyl diphosphate + PPi + H+ in the cytosol. Farnesyl Diphosphate:Isopentenyl Diphosphate Farnesyl Cistransferase (EC 2.5.1.-), no gene assigned.

L-lysine biosynthesis I
- Pyruvate + L-Aspartate4-semialdehyde => Dihydrodipicolinate + 2 H2O + H+ in the cytosol. L-Aspartate-4-Semialdehyde Hydro-Lyase (Adding Pyruvate And Cyclizing) (EC 4.2.1.52), no gene assigned.

superpathway of phospholipid biosynthesis I (bacteria)
- Glycerol-3-phosphate + strcoa <=> CoA + 1-octadecanoyl-sn-glycerol 3-phosphate in the cytosol. Acyl-Coa:Sn-Glycerol-3-Phosphate 1-O-Acyltransferase (EC 2.3.1.15), no gene assigned.

iron reduction and absorption
- 2 Fe2+ [extracellular] <=> 2 Fe2+ [cytosol]. RXN-9458.ce, no gene assigned.

mevalonate pathway II (archaea)
- H+ + 5-phosphomevalonate => Isopentenyl phosphate + H2O + CO2 in the cytosol. phosphomevalonate decarboxylase, no gene assigned.

Bisphenol degradation
- 4-Hydroxyphenylacetate + H2O <=> Quinol + Acetate in the cytosol. 4-Hydroxyphenylacetate Hydrolase (EC 3.1.1.-, 3.1.1.2), no gene assigned.

nitrate reduction V (assimilatory)
- 4 H+ + Nitrite + 3 NADH-P-OR-NOP <=> 2 H2O + NH3 + 3 NAD(P)+ in the cytosol. Nitrite reductase (NAD(P)H) (EC 1.7.1.4), no gene assigned.

4-aminophenol degradation
- H2O + H+ + p-Aminophenol <=> NH3 + Quinol in the cytosol. benzene-1,4-diol synthase (EC 3.5.4.-), no gene assigned.

Synthesis and degradation of ketone bodies
- H2O + Acetyl-CoA + Acetoacetyl-CoA => CoA + H+ + HMG-CoA in the cytosol. Acetyl-Coa:Acetoacetyl-Coa C-Acetyltransferase (Thioester-Hydrolysing, Carboxymethyl-Forming) (EC 2.3.3.10, 4.1.3.5), no gene assigned.

L-methionine biosynthesis IV (archaea)
- 3 H+ + H2S + L-Aspartate4-semialdehyde + 2 Reduced-ferredoxins <=> H2O + Homocysteine + 2 Oxidized-ferredoxins in the cytosol. rxn41427_c (EC 2.8.1.m), no gene assigned.

nitrate reduction I (denitrification)
- Nitrate [extracellular] + Nitrite [extracellular] <=> Nitrite [cytosol] + Nitrate [cytosol]. nitrate transport in via nitrite antiport, no gene assigned.

archaetidylserine and archaetidylethanolamine biosynthesis
- (2S)-2,3-bis{[(3R,7R,11R)-3,7,11,15-tetramethylhexadecyl]oxy}propyl phosphate + 16 Oxidized-ferredoxins <=> 2,3-Bis-O-(geranylgeranyl)glycerol 1-phosphate + 16 H+ + 16 Reduced-ferredoxins in the cytosol. rxn45744_c, no gene assigned.
- 8 NAD(P)+ + (2S)-2,3-bis{[(3R,7R,11R)-3,7,11,15-tetramethylhexadecyl]oxy}propyl phosphate <=> 8 H+ + 2,3-Bis-O-(geranylgeranyl)glycerol 1-phosphate + 8 NADH-P-OR-NOP in the cytosol. rxn46348_c (EC 1.3.1.101), no gene assigned.

1,3-propanediol biosynthesis (engineered)
- D-Glucose [extracellular] + H+ [extracellular] <=> D-Glucose [cytosol] + H+ [cytosol]. D-glucose transport in via proton symport, no gene assigned.